# Cysteine and methionine metabolism - Hydrocurvibacter sulfurireducens
KEGG pathway hsj00270
Organism: Hydrocurvibacter sulfurireducens (Prokaryotes > Bacteria > Campylobacterota > Hydrocurvibacte)
The steps and any description are KEGG's general ones. This genome's genes are matched to them by orthology.
Only part of this genome's gene assignments is listed here.
Class: Metabolism > Amino acid metabolism

## Cysteine biosynthesis, serine => cysteine (module M00021, complete in this genome)
Step 1: L-Serine <=> O-Acetyl-L-serine. L-Serine + Acetyl-CoA <=> O-Acetyl-L-serine + CoA (R00586, EC 2.3.1.30). Catalysed by serine O-acetyltransferase: cysE (WCY03_06335).
Step 2: O-Acetyl-L-serine + Hydrogen sulfide => L-Cysteine. O-Acetyl-L-serine + Hydrogen sulfide <=> L-Cysteine + Acetate (R00897, EC 2.5.1.47). Catalysed by cysteine synthase: cysK (WCY03_09640).

## Further reactions
* L-Methionine => S-Adenosyl-L-methionine. Orthophosphate + Diphosphate + S-Adenosyl-L-methionine <=> ATP + L-Methionine + H2O (R00177, EC 2.5.1.6). Catalysed by S-adenosylmethionine synthetase: metK (WCY03_09200).
* 5-Methylthio-D-ribose => S-Methyl-5-thio-D-ribose 1-phosphate. ATP + 5-Methylthio-D-ribose <=> ADP + S-Methyl-5-thio-D-ribose 1-phosphate (R04143, EC 2.7.1.100). Catalysed by 5-methylthioribose kinase: mtnK (WCY03_08925).
* S-Methyl-5-thio-D-ribose 1-phosphate <=> S-Methyl-5-thio-D-ribulose 1-phosphate (R04420, EC 5.3.1.23). Catalysed by methylthioribose-1-phosphate isomerase: mtnA (WCY03_08930).
* 4-Phospho-L-aspartate => L-Aspartate 4-semialdehyde. L-Aspartate 4-semialdehyde + Orthophosphate + NADP+ <=> 4-Phospho-L-aspartate + NADPH + H+ (R02291, EC 1.2.1.11). Catalysed by aspartate-semialdehyde dehydrogenase: WCY03_02255.
* L-Homoserine => O-Phospho-L-homoserine. ATP + L-Homoserine <=> ADP + O-Phospho-L-homoserine (R01771, EC 2.7.1.39). Catalysed by homoserine kinase: thrB (WCY03_09325).
* L-Cystathionine => L-Homocysteine. L-Cystathionine + H2O <=> L-Homocysteine + Ammonia + Pyruvate (R01286, EC 4.4.1.13). Catalysed by cysteine-S-conjugate beta-lyase: WCY03_03270.
* L-Homocysteine => L-Methionine. 5-Methyltetrahydrofolate + L-Homocysteine <=> Tetrahydrofolate + L-Methionine (R00946, EC 2.1.1.13). Catalysed by 5-methyltetrahydrofolate--homocysteine methyltransferase: metH (WCY03_00790).
* L-Cysteine <=> Pyruvate. L-Cysteine + H2O <=> Hydrogen sulfide + Pyruvate + Ammonia (R00782, EC 4.4.1.13). Catalysed by cysteine-S-conjugate beta-lyase: WCY03_03270.
* L-Cystine => Thiocysteine. L-Cystine + H2O <=> Pyruvate + Ammonia + Thiocysteine (R02408, EC 4.4.1.13). Catalysed by cysteine-S-conjugate beta-lyase: WCY03_03270.
* 3-Phosphonooxypyruvate <=> 3-Phospho-D-glycerate. 3-Phospho-D-glycerate + NAD+ <=> 3-Phosphonooxypyruvate + NADH + H+ (R01513, EC 1.1.1.95). Catalysed by D-3-phosphoglycerate dehydrogenase / 2-oxoglutarate reductase: serA (WCY03_04885).
* O-Phospho-L-serine => L-Cysteine. O-Phospho-L-serine + Hydrogen sulfide <=> L-Cysteine + Orthophosphate (R07274, EC 2.5.1.47). Catalysed by cysteine synthase: cysK.
* (2R)-3-Sulfolactate <=> 3-Sulfopyruvate. (2R)-3-Sulfolactate + NAD+ <=> 3-Sulfopyruvate + NADH + H+ (R07136, EC 1.1.1.37). Catalysed by malate dehydrogenase: mdh (WCY03_06245).

## Modules complete in this genome
* Cysteine biosynthesis, serine => cysteine (M00021)
